A KEGG organism pathway
Organism: Vreelandella sp. SM1641 (Prokaryotes > Bacteria > other Gammaproteobacteria > Vreelandella)
The steps and any description are KEGG's general ones. This genome's genes are matched to them by orthology.

Genes
  V8F66_00220: 16S ribosomal RNA [K01977]
  V8F66_01740: 16S ribosomal RNA [K01977]
  V8F66_01890: 16S ribosomal RNA [K01977]
  V8F66_11580: 16S ribosomal RNA [K01977]
  V8F66_13165: 16S ribosomal RNA [K01977]
  V8F66_17450: 16S ribosomal RNA [K01977]
  V8F66_00225: 23S ribosomal RNA [K01980]
  V8F66_01745: 23S ribosomal RNA [K01980]
  V8F66_01895: 23S ribosomal RNA [K01980]
  V8F66_11565: 23S ribosomal RNA [K01980]
  V8F66_13150: 23S ribosomal RNA [K01980]
  V8F66_17435: 23S ribosomal RNA [K01980]
  rrf (V8F66_00230): (GenBank) 5S ribosomal RNA [K01985]
  rrf (V8F66_01750): (GenBank) 5S ribosomal RNA [K01985]
  rrf (V8F66_01900): (GenBank) 5S ribosomal RNA [K01985]
  rrf (V8F66_11560): (GenBank) 5S ribosomal RNA [K01985]
  rrf (V8F66_13145): (GenBank) 5S ribosomal RNA [K01985]
  rrf (V8F66_17430): (GenBank) 5S ribosomal RNA [K01985]
  rpsA (V8F66_10045): (GenBank) 30S ribosomal protein S1 [K02945]
  rpsB (V8F66_02455): (GenBank) 30S ribosomal protein S2 [K02967]
  rpsC (V8F66_00775): (GenBank) 30S ribosomal protein S3 [K02982]
  rpsD (V8F66_00865): (GenBank) 30S ribosomal protein S4 [K02986]
  rpsE (V8F66_00830): (GenBank) 30S ribosomal protein S5 [K02988]
  rpsF (V8F66_13715): (GenBank) 30S ribosomal protein S6 [K02990]
  rpsG (V8F66_00725): (GenBank) 30S ribosomal protein S7 [K02992]
  rpsH (V8F66_00815): (GenBank) 30S ribosomal protein S8 [K02994]
  rpsI (V8F66_08350): (GenBank) 30S ribosomal protein S9 [K02996]
  rpsJ (V8F66_00740): (GenBank) 30S ribosomal protein S10 [K02946]
  rpsK (V8F66_00860): (GenBank) 30S ribosomal protein S11 [K02948]
  rpsL (V8F66_00720): (GenBank) 30S ribosomal protein S12 [K02950]
  rpsM (V8F66_00855): (GenBank) 30S ribosomal protein S13 [K02952]
  rpsN (V8F66_00810): (GenBank) 30S ribosomal protein S14 [K02954]
  rpsO (V8F66_01580): (GenBank) 30S ribosomal protein S15 [K02956]
  rpsP (V8F66_02220): (GenBank) 30S ribosomal protein S16 [K02959]
  rpsQ (V8F66_00790): (GenBank) 30S ribosomal protein S17 [K02961]
  rpsR (V8F66_13710): (GenBank) 30S ribosomal protein S18 [K02963]
  rpsS (V8F66_00765): (GenBank) 30S ribosomal protein S19 [K02965]
  rpsT (V8F66_17615): (GenBank) 30S ribosomal protein S20 [K02968]
  rpsU (V8F66_15675): (GenBank) 30S ribosomal protein S21 [K02970]
  rplA (V8F66_00695): (GenBank) 50S ribosomal protein L1 [K02863]
  rplB (V8F66_00760): (GenBank) 50S ribosomal protein L2 [K02886]
  rplC (V8F66_00745): (GenBank) 50S ribosomal protein L3 [K02906]
  rplD (V8F66_00750): (GenBank) 50S ribosomal protein L4 [K02926]
  rplE (V8F66_00805): (GenBank) 50S ribosomal protein L5 [K02931]
  rplF (V8F66_00820): (GenBank) 50S ribosomal protein L6 [K02933]
  rplI (V8F66_13700): (GenBank) 50S ribosomal protein L9 [K02939]
  rplJ (V8F66_00700): (GenBank) 50S ribosomal protein L10 [K02864]
  rplK (V8F66_00690): (GenBank) 50S ribosomal protein L11 [K02867]
  rplL (V8F66_00705): (GenBank) 50S ribosomal protein L7/L12 [K02935]
  rplM (V8F66_08345): (GenBank) 50S ribosomal protein L13 [K02871]
  rplN (V8F66_00795): (GenBank) 50S ribosomal protein L14 [K02874]
  rplO (V8F66_00840): (GenBank) 50S ribosomal protein L15 [K02876]
  rplP (V8F66_00780): (GenBank) 50S ribosomal protein L16 [K02878]
  rplQ (V8F66_00875): (GenBank) 50S ribosomal protein L17 [K02879]
  rplR (V8F66_00825): (GenBank) 50S ribosomal protein L18 [K02881]
  rplS (V8F66_02235): (GenBank) 50S ribosomal protein L19 [K02884]
  rplT (V8F66_11440): (GenBank) 50S ribosomal protein L20 [K02887]
  rplU (V8F66_01255): (GenBank) 50S ribosomal protein L21 [K02888]
  rplV (V8F66_00770): (GenBank) 50S ribosomal protein L22 [K02890]
  rplW (V8F66_00755): (GenBank) 50S ribosomal protein L23 [K02892]
  rplX (V8F66_00800): (GenBank) 50S ribosomal protein L24 [K02895]
  V8F66_14445: 50S ribosomal protein L25/general stress protein Ctc [K02897]
  rpmA (V8F66_01260): (GenBank) 50S ribosomal protein L27 [K02899]
  rpmB (V8F66_02380): (GenBank) 50S ribosomal protein L28 [K02902]
  rpmC (V8F66_00785): (GenBank) 50S ribosomal protein L29 [K02904]
  rpmD (V8F66_00835): (GenBank) 50S ribosomal protein L30 [K02907]
  rpmE (V8F66_16795): (GenBank) 50S ribosomal protein L31 [K02909]
  rpmF (V8F66_08600): (GenBank) 50S ribosomal protein L32 [K02911]
  rpmG (V8F66_02385): (GenBank) 50S ribosomal protein L33 [K02913]
  rpmH (V8F66_21975): (GenBank) 50S ribosomal protein L34 [K02914]
  rpmI (V8F66_11445): (GenBank) 50S ribosomal protein L35 [K02916]
  rpmJ (V8F66_00850): (GenBank) 50S ribosomal protein L36 [K02919]

The pathway described above: Ribosome - Vreelandella sp. SM1641
KEGG pathway vrs03010
Class: Genetic Information Processing > Translation
